A KEGG organism pathway
Organism: Egretta garzetta (little egret) (Eukaryotes > Animals > Birds > other Neoaves)
Derived from the reference map by orthology, which does not show that the pathway is active here.
Only part of this genome's gene assignments is listed here.

Reaction sequence 1:
(1) Dimethylallyl diphosphate + Isopentenyl diphosphate => Geranyl diphosphate. Dimethylallyl diphosphate + Isopentenyl diphosphate <=> Diphosphate + Geranyl diphosphate (R01658, EC 2.5.1.1). Catalysed by farnesyl diphosphate synthase: FDPS (104134867); geranylgeranyl diphosphate synthase, type III: GGPS1 (104131017).
(2) Geranyl diphosphate + Isopentenyl diphosphate => trans,trans-Farnesyl diphosphate. Geranyl diphosphate + Isopentenyl diphosphate <=> Diphosphate + trans,trans-Farnesyl diphosphate (R02003, EC 2.5.1.10). Catalysed by farnesyl diphosphate synthase: FDPS; geranylgeranyl diphosphate synthase, type III: GGPS1.
(3) trans,trans-Farnesyl diphosphate + Isopentenyl diphosphate => Geranylgeranyl diphosphate. trans,trans-Farnesyl diphosphate + Isopentenyl diphosphate <=> Diphosphate + Geranylgeranyl diphosphate (R02061, EC 2.5.1.29). Catalysed by geranylgeranyl diphosphate synthase, type III: GGPS1.

Reaction sequence 2 (genes listed for only part of it):
(1) Acetyl-CoA <=> Acetoacetyl-CoA. 2 Acetyl-CoA <=> CoA + Acetoacetyl-CoA (R00238, EC 2.3.1.9). Catalysed by acetyl-CoA C-acetyltransferase: ACAT2 (104124816), ACAT1 (104130066).
(2) Acetoacetyl-CoA + Acetyl-CoA => (S)-3-Hydroxy-3-methylglutaryl-CoA. (S)-3-Hydroxy-3-methylglutaryl-CoA + CoA <=> Acetyl-CoA + H2O + Acetoacetyl-CoA (R01978, EC 2.3.3.10). Catalysed by hydroxymethylglutaryl-CoA synthase: HMGCS1 (104121815), HMGCS2 (104132073).
(3) (S)-3-Hydroxy-3-methylglutaryl-CoA => (R)-Mevalonate. (R)-Mevalonate + CoA + 2 NADP+ <=> (S)-3-Hydroxy-3-methylglutaryl-CoA + 2 NADPH + 2 H+ (R02082, EC 1.1.1.34). Catalysed by hydroxymethylglutaryl-CoA reductase (NADPH): HMGCR (104124861).
(4) (R)-Mevalonate => (R)-5-Phosphomevalonate. ATP + (R)-Mevalonate <=> ADP + (R)-5-Phosphomevalonate (R02245, EC 2.7.1.36). Catalysed by mevalonate kinase: MVK (104123811).
(5) (R)-5-Phosphomevalonate => (R)-5-Diphosphomevalonate. Reaction R03245.
(6) (R)-5-Diphosphomevalonate => Isopentenyl diphosphate. ATP + (R)-5-Diphosphomevalonate <=> ADP + Orthophosphate + Isopentenyl diphosphate + CO2 (R01121, EC 4.1.1.33). Catalysed by diphosphomevalonate decarboxylase: MVD (104125028).
(7) Isopentenyl diphosphate <=> Dimethylallyl diphosphate (R01123, EC 5.3.3.2). Catalysed by isopentenyl-diphosphate Delta-isomerase: IDI1 (104128533).

Further reactions:
- trans,trans-Farnesyl diphosphate => ditrans,polycis-Polyprenyl diphosphate. trans,trans-Farnesyl diphosphate + n Isopentenyl diphosphate <=> ditrans,polycis-Polyprenyl diphosphate + n Diphosphate (R05556, EC 2.5.1.87). Catalysed by ditrans,polycis-polyprenyl diphosphate synthase: DHDDS (104134887); dehydrodolichyl diphosphate syntase complex subunit NUS1: NUS1 (104131963).
- trans,trans-Farnesyl diphosphate => all-trans-Decaprenyl diphosphate. trans,trans-Farnesyl diphosphate + 7 Isopentenyl diphosphate <=> all-trans-Decaprenyl diphosphate + 7 Diphosphate (R09249, EC 2.5.1.91). Catalysed by decaprenyl-diphosphate synthase subunit 1: PDSS1 (104122420); decaprenyl-diphosphate synthase subunit 2: PDSS2 (104135532).
- trans,trans-Farnesyl diphosphate => S-Farnesyl protein. trans,trans-Farnesyl diphosphate + Protein-cysteine <=> S-Farnesyl protein + Diphosphate (R09844, EC 2.5.1.58). Catalysed by protein farnesyltransferase/geranylgeranyltransferase type-1 subunit alpha: FNTA (104126429).
- S-Farnesyl protein => Protein C-terminal S-farnesyl-L-cysteine. S-Farnesyl protein + H2O <=> Protein C-terminal S-farnesyl-L-cysteine + Peptide (R09845, EC 3.4.24.84). Catalysed by STE24 endopeptidase: ZMPSTE24 (104132579).
- Protein C-terminal S-farnesyl-L-cysteine => Protein C-terminal S-farnesyl-L-cysteine methyl ester. S-Adenosyl-L-methionine + Protein C-terminal S-farnesyl-L-cysteine <=> S-Adenosyl-L-homocysteine + Protein C-terminal S-farnesyl-L-cysteine methyl ester (R04496, EC 2.1.1.100). Catalysed by protein-S-isoprenylcysteine O-methyltransferase: ICMT (104132051).
- Farnesylcysteine => 2-trans,6-trans-Farnesal. Farnesylcysteine + Oxygen + H2O <=> 2-trans,6-trans-Farnesal + L-Cysteine + Hydrogen peroxide (R09562, EC 1.8.3.5, 1.8.3.6). Catalysed by prenylcysteine oxidase / farnesylcysteine lyase: PCYOX1 (104123772).

The pathway described above: Terpenoid backbone biosynthesis - Egretta garzetta (little egret)
KEGG pathway egz00900
Class: Metabolism > Metabolism of terpenoids and polyketides

Modules complete in this genome:
- C10-C20 isoprenoid biosynthesis, non-plant eukaryotes (M00367)
